Pathway: Other glycan degradation - Microcystis viridis
KEGG pathway mvz00511
Organism: Microcystis viridis (Prokaryotes > Bacteria > Cyanobacteriota > Microcystis)
Derived from the reference map by orthology, which does not show that the pathway is active here.
Class: Metabolism > Glycan biosynthesis and metabolism

## Genes
  myaer102_11510: putative alpha-mannosidase [K01191; EC 3.2.1.24]
  myaer102_42840: glycosidase-like protein [K17108; EC 3.2.1.45]
